Glutathione metabolism in Neolewinella aquimaris

Class: Sulfur metabolism. Proteins placed by automatic annotation (unreviewed entries).

Member: gamma-glutamyltransferase (EC 2.3.2.2); glutathione gamma-glutamate hydrolase (EC 3.4.19.13). Genes: GGR28_000710 (A0A840E8I4)
  an N-terminal (5-L-glutamyl)-[peptide] + an alpha-amino acid = 5-L-glutamyl amino acid + an N-terminal L-alpha-aminoacyl-[peptide] [RHEA:23904]
  glutathione + H2O = L-cysteinylglycine + L-glutamate [RHEA:28807]
  an S-substituted glutathione + H2O = an S-substituted L-cysteinylglycine + L-glutamate [RHEA:59468]
